Organism: Cardamine hirsuta
Source: MapMan bin assignment (PLAZA 5.0)

Genes assigned to this bin (1):
- CARHR006750

MapMan bin: Cell cycle organisation > mitosis and meiosis > meiotic recombination > meiotic double strand break initiation > accessory protein (DFO)
Identifier: 13.3.5.2.5
Parent bin: Cell cycle organisation > mitosis and meiosis > meiotic recombination > meiotic double strand break initiation
